Pathway: DNA replication - Collinsella sp. zg1085
KEGG pathway coll03030
Organism: Collinsella sp. zg1085 (Prokaryotes > Bacteria > Actinomycetota > Collinsella)
Genes are placed on KEGG's reference pathway by orthology. The organism may not use every step.
Class: Genetic Information Processing > Replication and repair

A complex network of interacting proteins and enzymes is required for DNA replication. Generally, DNA replication follows a multistep enzymatic pathway. At the DNA replication fork, a DNA helicase (DnaB or MCM complex) precedes the DNA synthetic machinery and unwinds the duplex parental DNA in cooperation with the SSB or RPA. On the leading strand, replication occurs continuously in a 5 to 3 direction, whereas on the lagging strand, DNA replication occurs discontinuously by synthesis and joining of short Okazaki fragments. In prokaryotes, the leading strand replication apparatus consists of a DNA polymerase (pol III core), a sliding clamp (beta), and a clamp loader (gamma delta complex). The DNA primase (DnaG) is needed to form RNA primers. Normally, during replication of the lagging-strand DNA template, an RNA primer is removed either by an RNase H or by the 5 to 3 exonuclease activity of DNA pol I, and the DNA ligase joins the Okazaki fragments. In eukaryotes, three DNA polymerases (alpha, delta, and epsilon) have been identified. DNA primase forms a permanent complex with DNA polymerase alpha. PCNA and RFC function as a clamp and a clamp loader. FEN 1 and RNase H1 remove the RNA from the Okazaki fragments and DNA ligase I joins the DNA.

## Genes
dnaE (KPC83_03215): DNA polymerase III subunit alpha [K02337; EC 2.7.7.7]
dnaX (KPC83_01035): DNA polymerase III subunit gamma/tau [K02343; EC 2.7.7.7]
holB (KPC83_05910): DNA polymerase III subunit delta' [K02341; EC 2.7.7.7]
holA (KPC83_03710): DNA polymerase III subunit delta [K02340; EC 2.7.7.7]
dnaN (KPC83_00010): DNA polymerase III subunit beta [K02338; EC 2.7.7.7]
dnaB (KPC83_00100): replicative DNA helicase [K02314; EC 5.6.2.3]
dnaG (KPC83_03635): DNA primase [K02316; EC 2.7.7.101]
ssb (KPC83_00085): single-stranded DNA-binding protein [K03111]
ssb (KPC83_03000): single-stranded DNA-binding protein [K03111]
rnhA (KPC83_03245): ribonuclease HI [K03469; EC 3.1.26.4]
KPC83_04115: ribonuclease HII [K03470; EC 3.1.26.4]
polA (KPC83_05105): DNA polymerase I [K02335; EC 2.7.7.7]
ligA (KPC83_01325): NAD-dependent DNA ligase LigA [K01972; EC 6.5.1.2]
